MapMan bin: Protein modification > methylation > glutamate O-carboxy-methyltransferase
Species: Schrenkiella parvula
Database: MapMan bin assignment (PLAZA 5.0)
Identifier: 18.10.1
Parent bin: Protein modification > methylation

Genes assigned to this bin (1):
- Sp5g01360
